5-phospho-alpha-D-ribose 1-diphosphate biosynthesis in Virgibacillus necropolis

Class: Metabolic intermediate biosynthesis. Proteins placed by automatic annotation (unreviewed entries).

Sub-pathway: 5-phospho-alpha-D-ribose 1-diphosphate from D-ribose 5-phosphate (route I)
Step 1 of 1: ribose-phosphate diphosphokinase (EC 2.7.6.1). Genes: prs (CFK40_01350, A0A221M7Y6)
  D-ribose 5-phosphate + ATP = 5-phospho-alpha-D-ribose 1-diphosphate + AMP + H(+) [RHEA:15609]

Not placed at a step:
Member: phosphopentomutase (EC 5.4.2.7). Genes: deoB (CFK40_10770, A0A221MCU5)
  alpha-D-ribose 1-phosphate = D-ribose 5-phosphate [RHEA:18793]
  2-deoxy-alpha-D-ribose 1-phosphate = 2-deoxy-D-ribose 5-phosphate [RHEA:27658]
